# Phytohormone action > abscisic acid > perception and signalling > receptor activities

Organism: Triticum turgidum
Source: MapMan bin assignment (PLAZA 5.0)

Phytohormone action > abscisic acid > perception and signalling > receptor activities > cytoplasm-localized receptor complex (21):
TRITD1Av1G060900, TRITD1Av1G181290, TRITD1Av1G229310, TRITD1Bv1G068020, TRITD1Bv1G168260, TRITD1Bv1G197600, TRITD1Bv1G227210, TRITD3Av1G064690, TRITD3Av1G133180, TRITD3Av1G166900, TRITD3Av1G213530, TRITD3Bv1G069980, TRITD3Bv1G122590, TRITD3Bv1G145280, TRITD3Bv1G196160, TRITD4Av1G055360, TRITD4Bv1G118420, TRITD7Av1G188360, TRITD7Av1G193580, TRITD7Bv1G132760, TRITD7Bv1G151550

Phytohormone action > abscisic acid > perception and signalling > receptor activities > recruitment factor (CAR) (5):
TRITD2Bv1G234560, TRITD2Av1G147770, TRITD2Bv1G128610, TRITD2Av1G271220, TRITD2Bv1G128650

Phytohormone action > abscisic acid > perception and signalling > receptor activities > plasma membrane-localized receptor (GTG) (2):
TRITD2Bv1G214280 TRITD2Av1G252850

Identifier: 11.1.2.1
Parent bin: Phytohormone action > abscisic acid > perception and signalling
Child terms with annotated genes: Phytohormone action > abscisic acid > perception and signalling > receptor activities > cytoplasm-localized receptor complex (21); Phytohormone action > abscisic acid > perception and signalling > receptor activities > recruitment factor (CAR) (5); Phytohormone action > abscisic acid > perception and signalling > receptor activities > plasma membrane-localized receptor (GTG) (2)
